Organism: Jeotgalicoccus meleagridis. Proteins placed by automatic annotation (unreviewed entries).

Sub-pathway: (S)-malate from fumarate
Step 1 of 1: fumarate hydratase (EC 4.2.1.2). Genes: fumC (JEODO184_02080, A0A6V7RSF7)
  (S)-malate = fumarate + H2O [RHEA:12460]

Sub-pathway: oxaloacetate from (S)-malate (quinone route)
Step 1 of 1: malate dehydrogenase (quinone) (EC 1.1.5.4). Genes: mqo1 (JEODO184_00122, A0A6V7R184), mqo2 (JEODO184_00234, A0A6V7R239)
  (S)-malate + a quinone = a quinol + oxaloacetate [RHEA:46012]

Sub-pathway: isocitrate from oxaloacetate
Step 1 of 2: citrate synthase (unknown stereospecificity) (EC 2.3.3.16); citrate (Si)-synthase (EC 2.3.3.1). Genes: citZ (JEODO184_01055, A0A6V7RG29)
  oxaloacetate + acetyl-CoA + H2O = citrate + CoA + H(+) [RHEA:16845]
Step 2 of 2: aconitate hydratase (EC 4.2.1.3); 2-methylisocitrate dehydratase (EC 4.2.1.99). Genes: acnA (JEODO184_01129, A0A6V7RIW0)
  citrate = D-threo-isocitrate [RHEA:10336]
  (2S,3R)-3-hydroxybutane-1,2,3-tricarboxylate = 2-methyl-cis-aconitate + H2O [RHEA:17941]

Sub-pathway: succinate from succinyl-CoA (ligase route)
Step 1 of 1: succinate--CoA ligase (ADP-forming) (EC 6.2.1.5); succinate--CoA ligase (GDP-forming) (EC 6.2.1.4). Genes: sucD_2 (JEODO184_01593, A0A6V7RLW8), sucC (JEODO184_01594, A0A6V7RN65)
  succinate + ATP + CoA = succinyl-CoA + ADP + phosphate [RHEA:17661]
  GTP + succinate + CoA = succinyl-CoA + GDP + phosphate [RHEA:22120]

Pathway: tricarboxylic acid cycle (carbohydrate metabolism) in Jeotgalicoccus meleagridis.
